Organism: Nocardioides marinisabuli. Proteins placed by automatic annotation (unreviewed entries).

Sub-pathway: iminoaspartate from L-aspartate (oxidase route)
Step 1 of 1: L-aspartate oxidase (EC 1.4.3.16). Genes: BKA08_001731 (A0A7Y9F0Q6)
  L-aspartate + O2 = iminosuccinate + H2O2 [RHEA:25876]

Sub-pathway: nicotinate D-ribonucleotide from nicotinate
Step 1 of 1: nicotinate phosphoribosyltransferase (EC 6.3.4.21). Genes: BKA08_002332 (A0A7Y9F1W1)
  5-phospho-alpha-D-ribose 1-diphosphate + nicotinate + ATP + H2O = nicotinate beta-D-ribonucleotide + ADP + phosphate + diphosphate [RHEA:36163]

Sub-pathway: quinolinate from L-kynurenine
Step 2 of 3: kynureninase (EC 3.7.1.3). Genes: BKA08_002472 (A0A7Y9F2B8)
  3-hydroxy-L-kynurenine + H2O = 3-hydroxyanthranilate + L-alanine + H(+) [RHEA:25143]
  L-kynurenine + H2O = anthranilate + L-alanine + H(+) [RHEA:16813]

Sub-pathway: quinolinate from iminoaspartate
Step 1 of 1: quinolinate synthase (EC 2.5.1.72). Genes: nadA (BKA08_002664, A0A7Y9F2Z4)
  iminosuccinate + dihydroxyacetone phosphate = quinolinate + phosphate + 2 H2O + H(+) [RHEA:25888]

Sub-pathway: nicotinate D-ribonucleotide from quinolinate
Step 1 of 1: nicotinate-nucleotide diphosphorylase (carboxylating) (EC 2.4.2.19). Genes: BKA08_001732 (A0A7Y9F0R7)
  nicotinate beta-D-ribonucleotide + CO2 + diphosphate = quinolinate + 5-phospho-alpha-D-ribose 1-diphosphate + 2 H(+) [RHEA:12733]

Sub-pathway: deamido-NAD(+) from nicotinate D-ribonucleotide
Step 1 of 1: nicotinate-nucleotide adenylyltransferase (EC 2.7.7.18). Genes: nadD (BKA08_003813, A0A7Y9JSG7)
  nicotinate beta-D-ribonucleotide + ATP + H(+) = deamido-NAD(+) + diphosphate [RHEA:22860]

Sub-pathway: NAD(+) from deamido-NAD(+) (L-Gln route)
Step 1 of 1: NAD(+) synthase (glutamine-hydrolyzing) (EC 6.3.5.1). Genes: nadE (BKA08_002797, A0A7Y9F2R5)
  deamido-NAD(+) + L-glutamine + ATP + H2O = L-glutamate + AMP + diphosphate + NAD(+) + H(+) [RHEA:24384]

Pathway: NAD(+) biosynthesis (cofactor biosynthesis) in Nocardioides marinisabuli.
